One subsystem of EMBL GEMs Agarivorans gilvus WH0801, a genome-scale metabolic model of Agarivorans gilvus WH0801: 172 reactions and 99 genes (part 2 of 2).
The model file names no subsystems; reactions are grouped by the subsystem or pathway that their identifiers have in BiGG, VMH, KEGG or MetaCyc, so a group may be only a fragment of its pathway.

reaction | equation | compartment | EC | gene rule | PMID
Maltopentaose transport via ABC system (periplasm) | ATP [cytosol] + H2O [cytosol] + Maltopentaose [periplasm] -> ADP [cytosol] + H+ [cytosol] + Maltopentaose [cytosol] + Phosphate [cytosol] | several | - | (WP_055731985.1 and WP_055731986.1 and WP_055731987.1 and WP_055734340.1) or (WP_055731985.1 and WP_055731986.1 and WP_055731987.1 and WP_055734951.1) | -
Maltotriose transport via ABC system (periplasm) | ATP [cytosol] + H2O [cytosol] + Maltotriose [periplasm] -> ADP [cytosol] + H+ [cytosol] + Maltotriose [cytosol] + Phosphate [cytosol] | several | 3.6.3 | (WP_055731985.1 and WP_055731986.1 and WP_055731987.1 and WP_055734340.1) or (WP_055731985.1 and WP_055731986.1 and WP_055731987.1 and WP_055734951.1) | -
Maltotetraose transport via ABC system (periplasm) | ATP [cytosol] + H2O [cytosol] + Maltotetraose [periplasm] -> ADP [cytosol] + H+ [cytosol] + Maltotetraose [cytosol] + Phosphate [cytosol] | several | 3.6.3 | (WP_055731985.1 and WP_055731986.1 and WP_055731987.1 and WP_055734340.1) or (WP_055731985.1 and WP_055731986.1 and WP_055731987.1 and WP_055734951.1) | -
Methanol reversible transport via diffusion (periplasm) | Methanol [periplasm] <-> Methanol [cytosol] | several | - | none (spontaneous) | -
L-methionine transport via ABC system (periplasm) | ATP [cytosol] + H2O [cytosol] + L-Methionine [periplasm] -> ADP [cytosol] + H+ [cytosol] + L-Methionine [cytosol] + Phosphate [cytosol] | several | - | WP_055731646.1 and WP_055731647.1 and WP_055731648.1 and WP_055731649.1 | -
Mannitol transport via PEP:Pyr PTS (periplasm) | Phosphoenolpyruvate [cytosol] + D-Mannitol [periplasm] -> D-Mannitol 1-phosphate [cytosol] + Pyruvate [cytosol] | several | - | (WP_055731562.1 and WP_055734701.1) or (WP_055731562.1 and WP_055734700.1 and WP_055734701.1) | -
Nicotinic acid transport via proton symport  periplasm | H+ [periplasm] + Nicotinate [periplasm] -> H+ [cytosol] + Nicotinate [cytosol] | several | - | - | -
Ammonium transport out via K+ antiport (periplasm) | Potassium [cytosol] + Ammonium [periplasm] -> Ammonium [cytosol] + Potassium [periplasm] | several | - | WP_055733025.1 | -
NMN permease (periplasm) | NMN [periplasm] -> NMN [cytosol] | several | - | - | -
Nitrate transport in via proton symport (periplasm) | H+ [periplasm] + Nitrate [periplasm] -> H+ [cytosol] + Nitrate [cytosol] | several | - | - | -
Phosphatidate transport via ABC system (n-C12:0, periplasm) | ATP [cytosol] + H2O [cytosol] + 1,2-didodecanoyl-sn-glycerol 3-phosphate [cytosol] -> ADP [cytosol] + H+ [cytosol] + Phosphate [cytosol] + 1,2-didodecanoyl-sn-glycerol 3-phosphate [periplasm] | several | - | WP_055731625.1 or WP_055732548.1 | -
Phosphatidate transport via ABC system (n-C14:0, periplasm) | ATP [cytosol] + H2O [cytosol] + 1,2-ditetradecanoyl-sn-glycerol 3-phosphate [cytosol] -> ADP [cytosol] + H+ [cytosol] + Phosphate [cytosol] + 1,2-ditetradecanoyl-sn-glycerol 3-phosphate [periplasm] | several | - | WP_055731625.1 or WP_055732548.1 | -
Phosphatidate transport via ABC system (n-C14:1, periplasm) | ATP [cytosol] + H2O [cytosol] + 1,2-ditetradec-7-enoyl-sn-glycerol 3-phosphate [cytosol] -> ADP [cytosol] + H+ [cytosol] + Phosphate [cytosol] + 1,2-ditetradec-7-enoyl-sn-glycerol 3-phosphate [periplasm] | several | - | WP_055731625.1 or WP_055732548.1 | -
Phosphatidate transport via ABC system (n-C16:0, periplasm) | ATP [cytosol] + H2O [cytosol] + 1,2-dihexadecanoyl-sn-glycerol 3-phosphate [cytosol] -> ADP [cytosol] + H+ [cytosol] + Phosphate [cytosol] + 1,2-dihexadecanoyl-sn-glycerol 3-phosphate [periplasm] | several | - | WP_055731625.1 or WP_055732548.1 | -
Phosphatidate transport via ABC system (n-C16:1, periplasm) | ATP [cytosol] + H2O [cytosol] + 1,2-dihexadec-9-enoyl-sn-glycerol 3-phosphate [cytosol] -> ADP [cytosol] + H+ [cytosol] + Phosphate [cytosol] + 1,2-dihexadec-9-enoyl-sn-glycerol 3-phosphate [periplasm] | several | - | WP_055731625.1 or WP_055732548.1 | -
Phosphatidate transport via ABC system (n-C18:0, periplasm) | ATP [cytosol] + H2O [cytosol] + 1,2-dioctadecanoyl-sn-glycerol 3-phosphate [cytosol] -> ADP [cytosol] + H+ [cytosol] + Phosphate [cytosol] + 1,2-dioctadecanoyl-sn-glycerol 3-phosphate [periplasm] | several | - | WP_055731625.1 or WP_055732548.1 | -
Phosphatidate transport via ABC system (n-C18:1, periplasm) | ATP [cytosol] + H2O [cytosol] + 1,2-dioctadec-11-enoyl-sn-glycerol 3-phosphate [cytosol] -> ADP [cytosol] + H+ [cytosol] + Phosphate [cytosol] + 1,2-dioctadec-11-enoyl-sn-glycerol 3-phosphate [periplasm] | several | - | WP_055731625.1 or WP_055732548.1 | -
Phosphatidylethanolamine transport via ABC system (n-C12:0, periplasm) | ATP [cytosol] + H2O [cytosol] + Phosphatidylethanolamine (didodecanoyl, n-C12:0) [cytosol] -> ADP [cytosol] + H+ [cytosol] + Phosphate [cytosol] + Phosphatidylethanolamine (didodecanoyl, n-C12:0) [periplasm] | several | - | WP_055731625.1 or WP_055732548.1 | -
Phosphatidylethanolamine transport via ABC system (n-C14:0, periplasm) | ATP [cytosol] + H2O [cytosol] + Phosphatidylethanolamine (ditetradecanoyl, n-C14:0) [cytosol] -> ADP [cytosol] + H+ [cytosol] + Phosphate [cytosol] + Phosphatidylethanolamine (ditetradecanoyl, n-C14:0) [periplasm] | several | - | WP_055731625.1 or WP_055732548.1 | -
Phosphatidylethanolamine transport via ABC system (n-C14:1, periplasm) | ATP [cytosol] + H2O [cytosol] + Phosphatidylethanolamine (ditetradec-7-enoyl, n-C14:1) [cytosol] -> ADP [cytosol] + H+ [cytosol] + Phosphate [cytosol] + Phosphatidylethanolamine (ditetradec-7-enoyl, n-C14:1) [periplasm] | several | - | WP_055731625.1 or WP_055732548.1 | -
Phosphatidylethanolamine transport via ABC system (n-C16:0, periplasm) | ATP [cytosol] + H2O [cytosol] + Phosphatidylethanolamine (dihexadecanoyl, n-C16:0) [cytosol] -> ADP [cytosol] + H+ [cytosol] + Phosphate [cytosol] + Phosphatidylethanolamine (dihexadecanoyl, n-C16:0) [periplasm] | several | - | WP_055731625.1 or WP_055732548.1 | -
Phosphatidylethanolamine transport via ABC system (n-C16:1, periplasm) | ATP [cytosol] + H2O [cytosol] + Phosphatidylethanolamine (dihexadec-9enoyl, n-C16:1) [cytosol] -> ADP [cytosol] + H+ [cytosol] + Phosphate [cytosol] + Phosphatidylethanolamine (dihexadec-9enoyl, n-C16:1) [periplasm] | several | - | WP_055731625.1 or WP_055732548.1 | -
Phosphatidylethanolamine transport via ABC system (n-C18:0, periplasm) | ATP [cytosol] + H2O [cytosol] + Phosphatidylethanolamine (dioctadecanoyl, n-C18:0) [cytosol] -> ADP [cytosol] + H+ [cytosol] + Phosphate [cytosol] + Phosphatidylethanolamine (dioctadecanoyl, n-C18:0) [periplasm] | several | - | WP_055731625.1 or WP_055732548.1 | -
Phosphatidylethanolamine transport via ABC system (n-C18:1, periplasm) | ATP [cytosol] + H2O [cytosol] + Phosphatidylethanolamine (dioctadec-11-enoyl, n-C18:1) [cytosol] -> ADP [cytosol] + H+ [cytosol] + Phosphate [cytosol] + Phosphatidylethanolamine (dioctadec-11-enoyl, n-C18:1) [periplasm] | several | - | WP_055731625.1 or WP_055732548.1 | -
Phosphatidylglycerol transport via ABC system (n-C12:0, periplasm) | ATP [cytosol] + H2O [cytosol] + Phosphatidylglycerol (didodecanoyl, n-C12:0) [cytosol] -> ADP [cytosol] + H+ [cytosol] + Phosphate [cytosol] + Phosphatidylglycerol (didodecanoyl, n-C12:0) [periplasm] | several | - | WP_055731625.1 or WP_055732548.1 | -
Phosphatidylglycerol transport via ABC system (n-C14:0, periplasm) | ATP [cytosol] + H2O [cytosol] + Phosphatidylglycerol (ditetradecanoyl, n-C14:0) [cytosol] -> ADP [cytosol] + H+ [cytosol] + Phosphate [cytosol] + Phosphatidylglycerol (ditetradecanoyl, n-C14:0) [periplasm] | several | - | WP_055731625.1 or WP_055732548.1 | -
Phosphatidylglycerol transport via ABC system (n-C14:1, periplasm) | ATP [cytosol] + H2O [cytosol] + Phosphatidylglycerol (ditetradec-7-enoyl, n-C14:1) [cytosol] -> ADP [cytosol] + H+ [cytosol] + Phosphate [cytosol] + Phosphatidylglycerol (ditetradec-7-enoyl, n-C14:1) [periplasm] | several | - | WP_055731625.1 or WP_055732548.1 | -
Phosphatidylglycerol transport via ABC system (n-C16:0, periplasm) | ATP [cytosol] + H2O [cytosol] + Phosphatidylglycerol (dihexadecanoyl, n-C16:0) [cytosol] -> ADP [cytosol] + H+ [cytosol] + Phosphate [cytosol] + Phosphatidylglycerol (dihexadecanoyl, n-C16:0) [periplasm] | several | - | WP_055731625.1 or WP_055732548.1 | -
Phosphatidylglycerol transport via ABC system (n-C16:1, periplasm) | ATP [cytosol] + H2O [cytosol] + Phosphatidylglycerol (dihexadec-9-enoyl, n-C16:1) [cytosol] -> ADP [cytosol] + H+ [cytosol] + Phosphate [cytosol] + Phosphatidylglycerol (dihexadec-9-enoyl, n-C16:1) [periplasm] | several | - | WP_055731625.1 or WP_055732548.1 | -
Phosphatidylglycerol transport via ABC system (n-C18:0, periplasm) | ATP [cytosol] + H2O [cytosol] + Phosphatidylglycerol (dioctadecanoyl, n-C18:0) [cytosol] -> ADP [cytosol] + H+ [cytosol] + Phosphate [cytosol] + Phosphatidylglycerol (dioctadecanoyl, n-C18:0) [periplasm] | several | - | WP_055731625.1 or WP_055732548.1 | -
Phosphatidylglycerol transport via ABC system (n-C18:1, periplasm) | ATP [cytosol] + H2O [cytosol] + Phosphatidylglycerol (dioctadec-11-enoyl, n-C18:1) [cytosol] -> ADP [cytosol] + H+ [cytosol] + Phosphate [cytosol] + Phosphatidylglycerol (dioctadec-11-enoyl, n-C18:1) [periplasm] | several | - | WP_055731625.1 or WP_055732548.1 | -
Phosphatidylglycerophosphate transport via ABC system (n-C12:0, periplasm) | ATP [cytosol] + H2O [cytosol] + Phosphatidylglycerophosphate (didodecanoyl, n-C12:0) [cytosol] -> ADP [cytosol] + H+ [cytosol] + Phosphate [cytosol] + Phosphatidylglycerophosphate (didodecanoyl, n-C12:0) [periplasm] | several | - | WP_055731625.1 or WP_055732548.1 | -
Phosphatidylglycerophosphate transport via ABC system (n-C14:0, periplasm) | ATP [cytosol] + H2O [cytosol] + Phosphatidylglycerophosphate (ditetradecanoyl, n-C14:0) [cytosol] -> ADP [cytosol] + H+ [cytosol] + Phosphate [cytosol] + Phosphatidylglycerophosphate (ditetradecanoyl, n-C14:0) [periplasm] | several | - | WP_055731625.1 or WP_055732548.1 | -
Phosphatidylglycerophosphate transport via ABC system (n-C14:1, periplasm) | ATP [cytosol] + H2O [cytosol] + Phosphatidylglycerophosphate (ditetradec-7-enoyl, n-C14:1) [cytosol] -> ADP [cytosol] + H+ [cytosol] + Phosphate [cytosol] + Phosphatidylglycerophosphate (ditetradec-7-enoyl, n-C14:1) [periplasm] | several | - | WP_055731625.1 or WP_055732548.1 | -
Phosphatidylglycerophosphate transport via ABC system (n-C16:0, periplasm) | ATP [cytosol] + H2O [cytosol] + Phosphatidylglycerophosphate (dihexadecanoyl, n-C16:0) [cytosol] -> ADP [cytosol] + H+ [cytosol] + Phosphate [cytosol] + Phosphatidylglycerophosphate (dihexadecanoyl, n-C16:0) [periplasm] | several | - | WP_055731625.1 or WP_055732548.1 | -
Phosphatidylglycerophosphate transport via ABC system (n-C16:1, periplasm) | ATP [cytosol] + H2O [cytosol] + Phosphatidylglycerophosphate (dihexadec-9-enoyl, n-C16:1) [cytosol] -> ADP [cytosol] + H+ [cytosol] + Phosphate [cytosol] + Phosphatidylglycerophosphate (dihexadec-9-enoyl, n-C16:1) [periplasm] | several | - | WP_055731625.1 or WP_055732548.1 | -
Phosphatidylglycerophosphate transport via ABC system (n-C18:0, periplasm) | ATP [cytosol] + H2O [cytosol] + Phosphatidylglycerophosphate (dioctadecanoyl, n-C18:0) [cytosol] -> ADP [cytosol] + H+ [cytosol] + Phosphate [cytosol] + Phosphatidylglycerophosphate (dioctadecanoyl, n-C18:0) [periplasm] | several | - | WP_055731625.1 or WP_055732548.1 | -
Phosphatidylglycerophosphate transport via ABC system (n-C18:1, periplasm) | ATP [cytosol] + H2O [cytosol] + Phosphatidylglycerophosphate (dioctadec-11-enoyl, n-C18:1) [cytosol] -> ADP [cytosol] + H+ [cytosol] + Phosphate [cytosol] + Phosphatidylglycerophosphate (dioctadec-11-enoyl, n-C18:1) [periplasm] | several | - | WP_055731625.1 or WP_055732548.1 | -
Pantothenate sodium symporter (periplasm) | Sodium [periplasm] + (R)-Pantothenate [periplasm] -> Sodium [cytosol] + (R)-Pantothenate [cytosol] | several | - | WP_055734709.1 | -
Propanal transport via channel (periplasm) | Propanal [cytosol] <-> Propanal [periplasm] | several | - | - | -
H+/Propionate symporter (periplasm) | H+ [periplasm] + Propionate (n-C3:0) [periplasm] -> H+ [cytosol] + Propionate (n-C3:0) [cytosol] | several | - | WP_055731383.1 | -
Na+/Propionate symporter (periplasm) | Sodium [periplasm] + Propionate (n-C3:0) [periplasm] -> Sodium [cytosol] + Propionate (n-C3:0) [cytosol] | several | - | WP_055731383.1 or WP_055734800.1 | -
3-phenylpropionate transport via proton symport, reversible (periplasm) | H+ [periplasm] + Phenylpropanoate [periplasm] <-> H+ [cytosol] + Phenylpropanoate [cytosol] | several | - | WP_083481726.1 | -
L-proline transport via ABC system (periplasm) | ATP [cytosol] + H2O [cytosol] + L-Proline [periplasm] -> ADP [cytosol] + H+ [cytosol] + Phosphate [cytosol] + L-Proline [cytosol] | several | - | WP_055731646.1 and WP_055731647.1 and WP_055731648.1 and WP_055731649.1 | -
L-Prolinylglycine (Pro-Gly) transport via ABC system (periplasm) | ATP [cytosol] + H2O [cytosol] + L-Prolinylglycine [periplasm] -> ADP [cytosol] + H+ [cytosol] + Phosphate [cytosol] + L-Prolinylglycine [cytosol] | several | - | (WP_055732004.1 and WP_055732407.1 and WP_055732408.1 and WP_055732409.1 and WP_055732411.1) or (WP_055732407.1 and WP_055732408.1 and WP_055732409.1 and WP_055732410.1 and WP_055732411.1) | -
Na+/Proline-L symporter (periplasm) | Sodium [periplasm] + L-Proline [periplasm] -> Sodium [cytosol] + L-Proline [cytosol] | several | - | WP_055734800.1 | -
Putrescine transport via ABC system (periplasm) | ATP [cytosol] + H2O [cytosol] + Putrescine [periplasm] -> ADP [cytosol] + H+ [cytosol] + Phosphate [cytosol] + Putrescine [cytosol] | several | 3.6.3.31 | WP_055733621.1 or (WP_055733618.1 and WP_055733619.1 and WP_055733620.1 and WP_055733621.1) or (WP_055733763.1 and WP_055733764.1 and WP_055733765.1 and WP_055733766.1) or (WP_055733763.1 and WP_055733764.1 and WP_055733765.1 and WP_055733789.1) | -
Putrescine/ornithine antiporter (periplasm) | Ornithine [cytosol] + Putrescine [periplasm] <-> Putrescine [cytosol] + Ornithine [periplasm] | several | - | WP_055733353.1 | -
Putrescine transport in via proton symport | H+ [periplasm] + Putrescine [periplasm] -> H+ [cytosol] + Putrescine [cytosol] | several | - | WP_055733353.1 | -
Pyruvate transport via sodium symport | Sodium [periplasm] + Pyruvate [periplasm] -> Sodium [cytosol] + Pyruvate [cytosol] | several | - | WP_055731383.1 | -
D-ribose transport via ABC system (periplasm) | ATP [cytosol] + H2O [cytosol] + D-Ribose [periplasm] -> ADP [cytosol] + H+ [cytosol] + Phosphate [cytosol] + D-Ribose [cytosol] | several | 3.6.3.17 | WP_055731356.1 and WP_055731357.1 and WP_055731358.1 and WP_055731359.1 | -
Salmochelin S4 transport via ABC system periplasm | ATP [cytosol] + H2O [cytosol] + Salmochelin-S4 [cytosol] -> ADP [cytosol] + H+ [cytosol] + Phosphate [cytosol] + Salmochelin-S4 [periplasm] | several | - | WP_055731625.1 | -
L-serine via sodium symport (periplasm) | Sodium [periplasm] + L-Serine [periplasm] -> Sodium [cytosol] + L-Serine [cytosol] | several | - | WP_055734440.1 | -
Spermidine transport via ABC system (periplasm) | ATP [cytosol] + H2O [cytosol] + Spermidine [periplasm] -> ADP [cytosol] + H+ [cytosol] + Phosphate [cytosol] + Spermidine [cytosol] | several | 3.6.3.31 | WP_055733618.1 and WP_055733619.1 and WP_055733620.1 and WP_055733621.1 | -
D-tartrate transport via proton symport (3 H) (periplasm) | 3 H+ [periplasm] + D-tartrate [periplasm] -> 3 H+ [cytosol] + D-tartrate [cytosol] | several | - | WP_055734768.1 | -
Taurine transport via ABC system (periplasm) | ATP [cytosol] + H2O [cytosol] + Taurine [periplasm] -> ADP [cytosol] + H+ [cytosol] + Phosphate [cytosol] + Taurine [cytosol] | several | 3.6.3.36 | - | -
Thiamine transport via ABC system (periplasm) | ATP [cytosol] + H2O [cytosol] + Thiamin [periplasm] -> ADP [cytosol] + H+ [cytosol] + Phosphate [cytosol] + Thiamin [cytosol] | several | - | WP_055734611.1 and WP_055734612.1 and WP_055734613.1 | -
Trehalose transport via PEP:Pyr PTS (periplasm) | Phosphoenolpyruvate [cytosol] + Trehalose [periplasm] -> Pyruvate [cytosol] + Alpha,alpha'-Trehalose 6-phosphate [cytosol] | several | 2.7.1.69 | - | -
L-valine transport via ABC system (periplasm) | ATP [cytosol] + H2O [cytosol] + L-Valine [periplasm] -> ADP [cytosol] + H+ [cytosol] + Phosphate [cytosol] + L-Valine [cytosol] | several | - | (WP_055731646.1 and WP_055731647.1 and WP_055731648.1 and WP_055731649.1) or (WP_055733836.1 and WP_055733837.1 and WP_055733838.1 and WP_055733839.1 and WP_055733840.1) | -
L-valine reversible transport via proton symport (periplasm) | H+ [periplasm] + L-Valine [periplasm] <-> H+ [cytosol] + L-Valine [cytosol] | several | - | WP_083481678.1 | -
Xanthine transport in via proton symport (periplasm) | H+ [periplasm] + Xanthine [periplasm] -> H+ [cytosol] + Xanthine [cytosol] | several | - | WP_055731335.1 or WP_055733179.1 | -
D-xylose transport via ABC system (periplasm) | ATP [cytosol] + H2O [cytosol] + D-Xylose [periplasm] -> ADP [cytosol] + H+ [cytosol] + Phosphate [cytosol] + D-Xylose [cytosol] | several | - | WP_055733728.1 and WP_055733729.1 and WP_055733730.1 | -
D-xylose transport in via proton symport (periplasm) | H+ [periplasm] + D-Xylose [periplasm] -> H+ [cytosol] + D-Xylose [cytosol] | several | - | WP_055733247.1 | -
L-xylulose transport in via proton symport (periplasm) | H+ [periplasm] + L-Xylulose [periplasm] -> H+ [cytosol] + L-Xylulose [cytosol] | several | - | WP_055733401.1 and WP_055733402.1 and WP_055733403.1 | -
L-arginine transport via ABC system (periplasm) | ATP [cytosol] + H2O [cytosol] + L-Arginine [periplasm] -> ADP [cytosol] + L-Arginine [cytosol] + H+ [cytosol] + Phosphate [cytosol] | several | 3.6.3.21 | (WP_055734715.1 and WP_055734785.1) or (WP_055731646.1 and WP_055731647.1 and WP_055731648.1 and WP_055731649.1) | -
L-arginine transport out via proton antiport (cytoplasm to periplasm) | L-Arginine [cytosol] + H+ [periplasm] -> H+ [cytosol] + L-Arginine [periplasm] | several | - | WP_055733061.1 or WP_083481491.1 | -
L-cysteine export via ABC system (cytoplasm to periplasm) | ATP [cytosol] + L-Cysteine [cytosol] + H2O [cytosol] -> ADP [cytosol] + H+ [cytosol] + Phosphate [cytosol] + L-Cysteine [periplasm] | several | 3.6.3.21 | WP_055732366.1 and WP_083481515.1 | -
L-cysteine uptake via ABC system (periplasm) | ATP [cytosol] + H2O [cytosol] + L-Cysteine [periplasm] -> ADP [cytosol] + L-Cysteine [cytosol] + H+ [cytosol] + Phosphate [cytosol] | several | 3.6.3.21 | WP_055733491.1 and WP_055733492.1 and WP_055735040.1 | -
L-cysteine export via facilitated transport | L-Cysteine [cytosol] -> L-Cysteine [periplasm] | several | - | WP_055731607.1 or WP_055732558.1 or WP_055734553.1 or WP_055734622.1 | -
Formate transport via proton symport (uptake only, periplasm) | Formate [periplasm] + H+ [periplasm] -> Formate [cytosol] + H+ [cytosol] | several | - | WP_055731583.1 | -
Formate transport via diffusion (cytoplasm to periplasm) | Formate [cytosol] -> Formate [periplasm] | several | - | WP_055731583.1 | -
Oxalate:Formate antiporter (periplasm) | Formate [cytosol] + Oxalate [periplasm] <-> Oxalate [cytosol] + Formate [periplasm] | several | - | - | -
L-lysine transport via ABC system (periplasm) | ATP [cytosol] + H2O [cytosol] + L-Lysine [periplasm] -> ADP [cytosol] + H+ [cytosol] + L-Lysine [cytosol] + Phosphate [cytosol] | several | 3.6.3.21 | WP_055734715.1 and WP_055734785.1 | -
L-lysine transport out via proton antiport (cytoplasm to periplasm) | L-Lysine [cytosol] + H+ [periplasm] -> H+ [cytosol] + L-Lysine [periplasm] | several | - | WP_055731360.1 or WP_055733061.1 or WP_083481491.1 | -
L-threonine transport via ABC system (periplasm) | ATP [cytosol] + H2O [cytosol] + L-Threonine [periplasm] -> ADP [cytosol] + H+ [cytosol] + Phosphate [cytosol] + L-Threonine [cytosol] | several | - | WP_055733836.1 and WP_055733837.1 and WP_055733838.1 and WP_055733839.1 and WP_055733840.1 | -
L-threonine efflux transport via proton antiport (periplasm) | L-Threonine [cytosol] + H+ [periplasm] -> H+ [cytosol] + L-Threonine [periplasm] | several | - | WP_055732544.1 | -
L-threonine  via sodium symport (periplasm) | Sodium [periplasm] + L-Threonine [periplasm] -> Sodium [cytosol] + L-Threonine [cytosol] | several | - | WP_055734440.1 | -

Subsystem: Transport, Inner Membrane